Protein translocation > mitochondrion > inner mitochondrion membrane TIM translocation system > component B14-7
Acer truncatum, MapMan bin assignment (PLAZA 5.0)

Identifier: 23.2.3.8
Parent bin: Protein translocation > mitochondrion > inner mitochondrion membrane TIM translocation system

Genes assigned to this bin (1):
- Atru.chr8.1050
